Organism: Penicillium rubens Wisconsin 54-1255. Proteins placed by automatic annotation (unreviewed entries).

Member: glutamate synthase (NADH) (EC 1.4.1.14). Genes: Pc22g11310 (B6HQ85)
  2 L-glutamate + NAD(+) = L-glutamine + 2-oxoglutarate + NADH + H(+) [RHEA:13753]

Pathway: nitrogen metabolism (energy metabolism) in Penicillium rubens Wisconsin 54-1255.
